A KEGG organism pathway
Organism: Rippkaea orientalis PCC 8801 (Prokaryotes > Bacteria > Cyanobacteriota > Rippkaea)
Projected from a reference pathway through KEGG orthologs, so not all of it need apply to this organism.

Reaction sequence 1
(1) L-Aspartate => Iminoaspartate. L-Aspartate + Oxygen <=> Iminoaspartate + Hydrogen peroxide (R00481, EC 1.4.3.16). Catalysed by L-aspartate oxidase: PCC8801_0695.
(2) Iminoaspartate => Quinolinate. Quinolinate + 2 H2O + Orthophosphate <=> Iminoaspartate + Glycerone phosphate (R04292, EC 2.5.1.72). Catalysed by quinolinate synthase: PCC8801_0787.
(3) Quinolinate => Nicotinate D-ribonucleotide. Nicotinate D-ribonucleotide + Diphosphate + CO2 <=> Quinolinate + 5-Phospho-alpha-D-ribose 1-diphosphate (R03348, EC 2.4.2.19). Catalysed by nicotinate-nucleotide pyrophosphorylase (carboxylating): PCC8801_4217.
(4) Nicotinate D-ribonucleotide <=> Deamino-NAD+. ATP + Nicotinate D-ribonucleotide <=> Diphosphate + Deamino-NAD+ (R03005, EC 2.7.7.18). Catalysed by nicotinate-nucleotide adenylyltransferase: PCC8801_0270.
(5) Deamino-NAD+ => NAD+. ATP + Deamino-NAD+ + L-Glutamine + H2O <=> AMP + Diphosphate + NAD+ + L-Glutamate (R00257, EC 6.3.5.1). Catalysed by NAD+ synthase (glutamine-hydrolysing): PCC8801_0268, PCC8801_3032.

Further reactions
Succinate semialdehyde => Succinate. Succinate semialdehyde + NAD+ + H2O <=> Succinate + NADH + H+ (R00713, EC 1.2.1.16). Catalysed by succinate-semialdehyde dehydrogenase / glutarate-semialdehyde dehydrogenase: PCC8801_4169.
Succinate semialdehyde => Succinate. Succinate semialdehyde + NADP+ + H2O <=> Succinate + NADPH + H+ (R00714, EC 1.2.1.16, 1.2.1.79). Catalysed by succinate-semialdehyde dehydrogenase / glutarate-semialdehyde dehydrogenase: PCC8801_4169.
Nicotinate D-ribonucleotide <=> Nicotinate. Nicotinate D-ribonucleotide + Diphosphate + ADP + Orthophosphate <=> Nicotinate + 5-Phospho-alpha-D-ribose 1-diphosphate + ATP + H2O + H+ (R01724, EC 6.3.4.21). Catalysed by nicotinate phosphoribosyltransferase: PCC8801_0271.
Nicotinate D-ribonucleotide => Nicotinate D-ribonucleoside. Nicotinate D-ribonucleotide + H2O <=> Nicotinate D-ribonucleoside + Orthophosphate (R03346, EC 3.1.3.5). Catalysed by 5'/3'-nucleotidase: PCC8801_2128, PCC8801_3639; 5'-nucleotidase / UDP-sugar diphosphatase: PCC8801_0825.
Nicotinamide D-ribonucleotide <=> NAD+. ATP + Nicotinamide D-ribonucleotide <=> Diphosphate + NAD+ (R00137, EC 2.7.7.18). Catalysed by nicotinate-nucleotide adenylyltransferase: PCC8801_0270.
NAD+ => NADP+. ATP + NAD+ <=> ADP + NADP+ (R00104, EC 2.7.1.23). Catalysed by NAD+ kinase: PCC8801_0066, PCC8801_4353.
NAD+ <=> NADP+. NADPH + NAD+ + H+ <=> NADP+ + NADH + H+ (R13176, EC 7.1.1.1). Catalysed by proton-translocating NAD(P)+ transhydrogenase subunit alpha: PCC8801_2895, PCC8801_2896; proton-translocating NAD(P)+ transhydrogenase subunit beta: PCC8801_2894.
Nicotinamide D-ribonucleotide => Nicotinamide-beta-riboside. Nicotinamide D-ribonucleotide + H2O <=> Nicotinamide-beta-riboside + Orthophosphate (R02323, EC 3.1.3.5). Catalysed by 5'/3'-nucleotidase: PCC8801_2128, PCC8801_3639; 5'-nucleotidase / UDP-sugar diphosphatase: PCC8801_0825.

Name of this pathway: Nicotinate and nicotinamide metabolism - Rippkaea orientalis PCC 8801
KEGG pathway cyp00760
Class: Metabolism > Metabolism of cofactors and vitamins

Modules complete in this genome
NAD biosynthesis, aspartate => quinolinate => NAD (M00115)
